A KEGG organism pathway
Organism: Aureimonas sp. SA4125 (Prokaryotes > Bacteria > Alphaproteobacteria > Aureimonas)
The steps and any description are KEGG's general ones. This genome's genes are matched to them by orthology.

## Reaction sequence 1
1. D-Fructose 6-phosphate <=> D-Mannose 6-phosphate. D-Mannose 6-phosphate <=> D-Fructose 6-phosphate (R00772, EC 5.3.1.8). Catalysed by mannose-1-phosphate guanylyltransferase / mannose-6-phosphate isomerase: xanB (Sa4125_08770).
2. D-Mannose 6-phosphate <=> D-Mannose 1-phosphate (R01818, EC 5.4.2.8). Catalysed by phosphomannomutase: noeK (Sa4125_14440).
3. D-Mannose 1-phosphate => GDP-mannose. GTP + D-Mannose 1-phosphate <=> Diphosphate + GDP-mannose (R00885, EC 2.7.7.13). Catalysed by mannose-1-phosphate guanylyltransferase: gcd1_2 (Sa4125_14750); mannose-1-phosphate guanylyltransferase / mannose-6-phosphate isomerase: xanB.

## Further reactions
* D-Fructose => D-Fructose 6-phosphate. ATP + D-Fructose <=> ADP + D-Fructose 6-phosphate (R00760, EC 2.7.1.4). Catalysed by fructokinase: mtlZ (Sa4125_35640).
* D-Fructose 1,6-bisphosphate => D-Fructose 6-phosphate. D-Fructose 1,6-bisphosphate + H2O <=> D-Fructose 6-phosphate + Orthophosphate (R00762, EC 3.1.3.11). Catalysed by fructose-1,6-bisphosphatase I: fbp (Sa4125_04060); fructose-1,6-bisphosphatase II / sedoheptulose-1,7-bisphosphatase: Sa4125_25770.
* D-Fructose 1,6-bisphosphate <=> D-Glyceraldehyde 3-phosphate. D-Fructose 1,6-bisphosphate <=> Glycerone phosphate + D-Glyceraldehyde 3-phosphate (R01068, EC 4.1.2.13). Catalysed by fructose-bisphosphate aldolase, class II: Sa4125_04100; fructose-bisphosphate aldolase, class I: Sa4125_35690.
* D-Glyceraldehyde 3-phosphate <=> Glycerone phosphate (R01015, EC 5.3.1.1). Catalysed by triosephosphate isomerase (TIM): tpiA (Sa4125_22260).
* D-Fructose 1-phosphate <=> Glycerone phosphate + D-Glyceraldehyde (R02568, EC 4.1.2.13). Catalysed by fructose-bisphosphate aldolase, class II: Sa4125_04100; fructose-bisphosphate aldolase, class I: Sa4125_35690.
* D-Mannose => D-Mannose 6-phosphate. Protein N(pi)-phospho-L-histidine + D-Mannose <=> Protein histidine + D-Mannose 6-phosphate (R02630, EC 2.7.1.191). Catalysed by mannose PTS system EIIA component: Sa4125_45740.
* 2-Dehydro-3-deoxy-L-rhamnonate => 2,4-Diketo-3-deoxy-L-fuconate. 2-Dehydro-3-deoxy-L-rhamnonate + NAD+ <=> 2,4-Diketo-3-deoxy-L-fuconate + NADH + H+ (R11339, EC 1.1.1.401). Catalysed by 2-dehydro-3-deoxy-L-rhamnonate dehydrogenase (NAD+): Sa4125_39500.
* 2,4-Diketo-3-deoxy-L-fuconate => (S)-Lactate. 2,4-Diketo-3-deoxy-L-fuconate + H2O <=> (S)-Lactate + Pyruvate (R10691, EC 3.7.1.26). Catalysed by 2,4-didehydro-3-deoxy-L-rhamnonate hydrolase: hpaG_2 (Sa4125_39490).
* D-Sorbitol <=> D-Fructose. D-Sorbitol + NAD+ <=> D-Fructose + NADH + H+ (R00875, EC 1.1.1.-). Catalysed by galactitol 2-dehydrogenase / sorbitol dehydrogenase: Sa4125_19490.
* alpha-D-Glucose <=> D-Fructose (R00878, EC 5.3.1.5). Catalysed by xylose isomerase: xylA (Sa4125_14390).
* D-Allose => D-Allose 6-phosphate. ATP + D-Allose <=> ADP + D-Allose 6-phosphate (R03576, EC 2.7.1.55). Catalysed by allose kinase: Sa4125_19660.
* L-Fucose => L-Fucono-1,5-lactone. L-Fucose + NAD+ <=> L-Fucono-1,5-lactone + NADH + H+ (R08926, EC 1.1.1.122). Catalysed by D-threo-aldose 1-dehydrogenase: fdh (Sa4125_45390), Sa4125_45510.
* L-Fucono-1,5-lactone => L-Fuconate. L-Fucono-1,5-lactone + H2O <=> L-Fuconate (R10689, EC 3.1.1.120). Catalysed by L-fucono-1,5-lactonase: Sa4125_45380.
* 2-Dehydro-3-deoxy-L-fuconate => 2,4-Diketo-3-deoxy-L-fuconate. 2-Dehydro-3-deoxy-L-fuconate + NAD+ <=> 2,4-Diketo-3-deoxy-L-fuconate + NADH + H+ (R10690, EC 1.1.1.434). Catalysed by 2-dehydro-3-deoxy-L-fuconate 4-dehydrogenase: ucpA1 (Sa4125_45630).
* alpha-L-Fucopyranose <=> beta-L-Fucopyranose (R10764, EC 5.1.3.29). Catalysed by L-fucose mutarotase: Sa4125_01600.
* Mannitol <=> D-Fructose. Mannitol + NAD+ <=> D-Fructose + NADH + H+ (R00868, EC 1.1.1.67). Catalysed by mannitol 2-dehydrogenase: mtlK (Sa4125_28340).
* D-Mannitol 1-phosphate <=> Mannitol. D-Mannitol 1-phosphate + H2O <=> Mannitol + Orthophosphate (R02167, EC 3.1.3.22). Catalysed by mannitol-1-/sugar-/sorbitol-6-phosphatase: Sa4125_07910.

The pathway described above: Fructose and mannose metabolism - Aureimonas sp. SA4125
KEGG pathway auz00051
Class: Metabolism > Carbohydrate metabolism

## Modules complete in this genome
* GDP-Man biosynthesis, Fru-6P => GDP-Man (M01000)
